Ubiquinone biosynthesis in Sphingomonas sabuli

Class: Cofactor biosynthesis. Proteins placed by automatic annotation (unreviewed entries).

Member: 4-hydroxybenzoate polyprenyltransferase (EC 2.5.1.39). Genes: ubiA (H8M03_10725, A0A7G9L1H1)
  all-trans-octaprenyl diphosphate + 4-hydroxybenzoate = 4-hydroxy-3-(all-trans-octaprenyl)benzoate + diphosphate [RHEA:27782]
Member: 2-methoxy-6-polyprenyl-1,4-benzoquinol methylase (EC 2.1.1.201); demethylmenaquinone methyltransferase (EC 2.1.1.163). Genes: ubiE (H8M03_00565, A0A7G9L2Q1)
  a 2-methoxy-6-(all-trans-polyprenyl)benzene-1,4-diol + S-adenosyl-L-methionine = a 5-methoxy-2-methyl-3-(all-trans-polyprenyl)benzene-1,4-diol + S-adenosyl-L-homocysteine + H(+) [RHEA:28286]
  a 2-demethylmenaquinol + S-adenosyl-L-methionine = a menaquinol + S-adenosyl-L-homocysteine + H(+) [RHEA:42640]
Member: 3-demethylubiquinol 3-O-methyltransferase (EC 2.1.1.64); 2-polyprenyl-6-hydroxyphenol methylase (EC 2.1.1.222). Genes: ubiG (H8M03_10570, A0A7G9L1E6)
  a 3-demethylubiquinol + S-adenosyl-L-methionine = a ubiquinol + S-adenosyl-L-homocysteine + H(+) [RHEA:44380]
  a 3-(all-trans-polyprenyl)benzene-1,2-diol + S-adenosyl-L-methionine = a 2-methoxy-6-(all-trans-polyprenyl)phenol + S-adenosyl-L-homocysteine + H(+) [RHEA:31411]
Member: 3-demethoxyubiquinol 3-hydroxylase (EC 1.14.99.60). Genes: coq7 (H8M03_10610, A0A7G9L643)
  a 5-methoxy-2-methyl-3-(all-trans-polyprenyl)benzene-1,4-diol + AH2 + O2 = a 3-demethylubiquinol + A + H2O [RHEA:50908]
Other members. Genes: ubiB (H8M03_00560, A0A7G9L2Q0), H8M03_08555 (A0A7G9L608)
